# C5-Branched dibasic acid metabolism - Halalkalibacterium halodurans
KEGG pathway bha00660
Organism: Halalkalibacterium halodurans (Prokaryotes > Bacteria > Bacilli > Halalkalibacterium)
Genes are placed on KEGG's reference pathway by orthology. The organism may not use every step.
Class: Metabolism > Carbohydrate metabolism

## Isoleucine biosynthesis, pyruvate => 2-oxobutanoate (module M00535, partly present)
Step 1: Pyruvate => (R)-2-Methylmalate. Reaction R07399. No gene is listed for this step.
Step 2: (R)-2-Methylmalate <=> 2-Methylmaleate. (R)-2-Methylmalate <=> 2-Methylmaleate + H2O (R03896, EC 4.2.1.35). Catalysed by 3-isopropylmalate/(R)-2-methylmalate dehydratase large subunit: leuC (BH3056); 3-isopropylmalate/(R)-2-methylmalate dehydratase small subunit: leuD (BH3055).
Step 3: 2-Methylmaleate <=> D-erythro-3-Methylmalate. 2-Methylmaleate + H2O <=> D-erythro-3-Methylmalate (R03898, EC 4.2.1.35). Catalysed by 3-isopropylmalate/(R)-2-methylmalate dehydratase large subunit: leuC; 3-isopropylmalate/(R)-2-methylmalate dehydratase small subunit: leuD.
Step 4: D-erythro-3-Methylmalate <=> 2-Oxobutanoate. 2-Oxobutanoate + CO2 + NADH + H+ <=> D-erythro-3-Methylmalate + NAD+ (R00994, EC 1.1.1.85). Catalysed by 3-isopropylmalate dehydrogenase: leuB (BH3057).

## Further reactions
Pyruvate => (S)-2-Acetolactate. (S)-2-Acetolactate + CO2 <=> 2 Pyruvate (R00226, EC 2.2.1.6). Catalysed by acetolactate synthase I/II/III large subunit: BH3061, BH3873; acetolactate synthase I/III small subunit: ilvN (BH3060).
Itaconate <=> Itaconyl-CoA. ATP + Itaconate + CoA <=> ADP + Orthophosphate + Itaconyl-CoA (R02404, EC 6.2.1.5). Catalysed by succinyl-CoA synthetase alpha subunit: sucD (BH2469); succinyl-CoA synthetase beta subunit: sucC (BH2470).
